L-valine biosynthesis in Bradyrhizobium commune

Class: Amino-acid biosynthesis. Proteins placed by automatic annotation (unreviewed entries).

Sub-pathway: L-valine from pyruvate
Step 1 of 4: acetolactate synthase (EC 2.2.1.6). Genes: IC761_09530 (A0A7S9D938), ilvN (IC761_09540, A0A7S9DAN2)
  2 pyruvate + H(+) = (2S)-2-acetolactate + CO2 [RHEA:25249]
Step 2 of 4: ketol-acid reductoisomerase (NADP(+)) (EC 1.1.1.86); ketol-acid reductoisomerase [NAD(P)(+)] (EC 1.1.1.383). Genes: ilvC (IC761_09560, A0A7S9D945)
  (2R)-2,3-dihydroxy-3-methylbutanoate + NADP(+) = (2S)-2-acetolactate + NADPH + H(+) [RHEA:22068]
  (2R,3R)-2,3-dihydroxy-3-methylpentanoate + NADP(+) = (S)-2-ethyl-2-hydroxy-3-oxobutanoate + NADPH + H(+) [RHEA:13493]
Step 3 of 4: dihydroxy-acid dehydratase (EC 4.2.1.9). Genes: ilvD (IC761_18150, A0A7S9CZL1)
  (2R)-2,3-dihydroxy-3-methylbutanoate = 3-methyl-2-oxobutanoate + H2O [RHEA:24809]
  (2R,3R)-2,3-dihydroxy-3-methylpentanoate = (S)-3-methyl-2-oxopentanoate + H2O [RHEA:27694]
Step 3 of 4: dihydroxy-acid dehydratase (EC 4.2.1.9). Genes: ilvD (IC761_11280, A0A7S9D9T6), ilvD (IC761_17200, A0A7S9DBP4)
  (2R,3R)-2,3-dihydroxy-3-methylpentanoate = (S)-3-methyl-2-oxopentanoate + H2O [RHEA:27694]
  (2R)-2,3-dihydroxy-3-methylbutanoate = 3-methyl-2-oxobutanoate + H2O [RHEA:24809]
Step 4 of 4: branched-chain-amino-acid transaminase (EC 2.6.1.42). Genes: IC761_31475 (A0A7S9GZS0)
  L-valine + 2-oxoglutarate = 3-methyl-2-oxobutanoate + L-glutamate [RHEA:24813]
  L-isoleucine + 2-oxoglutarate = (S)-3-methyl-2-oxopentanoate + L-glutamate [RHEA:24801]
  L-leucine + 2-oxoglutarate = 4-methyl-2-oxopentanoate + L-glutamate [RHEA:18321]
